One subsystem of Rhodotorula sp. strain JG-1b (RamanLab/Metabolic-Modelling-of-the-ISS-Microbiome), a genome-scale metabolic model of Rhodotorula sp.: 12 reactions and 13 genes.
The model file names no subsystems; reactions are grouped by the subsystem or pathway that their identifiers have in BiGG, VMH, KEGG or MetaCyc, so a group may be only a fragment of its pathway.

1. 1,3-beta-glucan synthase, EC 2.4.1.34
   UDP-glucose => 1,3-beta-Glucan + H+ + UDP  (cytosol)
   Genes: RHOSPDRAFT_28642 and RHOSPDRAFT_33072

2. Acetaldehyde condensation
   2 Acetaldehyde => (-)-acetoin  (cytosol)
   Genes: RHOSPDRAFT_35133

3. glycogen (starch) synthase, EC 2.4.1.11
   H2O + UDP-glucose => Amylose + H+ + UDP  (cytosol)
   Genes: RHOSPDRAFT_30645 and RHOSPDRAFT_30721

4. 1,4-alpha-glucan branching enzyme, EC 2.4.1.18
   Amylose => Glycogen + H2O  (cytosol)
   Genes: RHOSPDRAFT_28284

5. glucan 1,4-alpha-glucosidase
   Glycogen + H2O => D-Glucose  (cytosol)
   Genes: RHOSPDRAFT_37423

6. mannose 6 phosphate isomerase, EC 5.3.1.8
   D-mannose-6-phosphate <=> D-fructose-6-phosphate  (cytosol)
   Genes: RHOSPDRAFT_33668

7. Phosphofructokinase, EC 2.7.1.11
   ATP + D-Tagatose 6-phosphate => ADP + H+ + D-Tagatose 1,6-biphosphate  (cytosol)
   Genes: RHOSPDRAFT_18514

8. hexokinase D fructoseATP, EC 2.7.1.1, 2.7.1.4
   ATP + D-Fructose => ADP + D-fructose-6-phosphate + H+  (cytosol)
   Genes: RHOSPDRAFT_29230

9. 1,6-beta-glucan synthase
   UDP-glucose => 1,6-beta-D-Glucan + H+ + UDP  (cytosol)
   Genes: RHOSPDRAFT_18493

10. L sorbitol dehydrogenase L sorbose producing
   NAD + D-Gulitol => H+ + NADH + L Sorbose  (cytosol)
   Genes: RHOSPDRAFT_14870

11. glucan 1 4 alpha glucosidase vacuole
   Glycogen + H2O => D-Glucose  (z7)
   Genes: RHOSPDRAFT_32430

12. glycogen synthase (UDPGlc)
   UDP-glucose => Glycogen + H+ + UDP  (cytosol)
   Genes: RHOSPDRAFT_30645 and RHOSPDRAFT_30721

Genes: RHOSPDRAFT_28642, RHOSPDRAFT_33072, RHOSPDRAFT_35133, RHOSPDRAFT_30645, RHOSPDRAFT_30721, RHOSPDRAFT_33668, RHOSPDRAFT_18514, RHOSPDRAFT_29230, RHOSPDRAFT_37423, RHOSPDRAFT_28284, RHOSPDRAFT_18493, RHOSPDRAFT_14870, RHOSPDRAFT_32430

Subsystem: Alternate Carbon Metabolism